A KEGG organism pathway
Organism: Plasmodium berghei (Eukaryotes > Protists > Alveolates > Apicomplexans)
The steps and any description are KEGG's general ones. This genome's genes are matched to them by orthology.

Reaction sequence 1 (genes listed for only part of it)
(1) Glycine + Lipoylprotein => [Protein]-S8-aminomethyldihydrolipoyllysine + CO2. Reaction R03425. No gene is listed for this step.
(2) [Protein]-S8-aminomethyldihydrolipoyllysine + Tetrahydrofolate <=> Dihydrolipoylprotein + 5,10-Methylenetetrahydrofolate + Ammonia (R04125, EC 2.1.2.10). Catalysed by glycine cleavage system T protein (aminomethyltransferase): PBANKA_1141300 (55150779).
(3) Dihydrolipoylprotein => Lipoylprotein. Dihydrolipoylprotein + NAD+ <=> Lipoylprotein + NADH + H+ (R03815, EC 1.8.1.4). Catalysed by dihydrolipoyl dehydrogenase: PBANKA_0714900 (55148980), PBANKA_1446900 (55152508).
(4) From the substrate of step 2: Glycine + Tetrahydrofolate => Ammonia + 5,10-Methylenetetrahydrofolate. Glycine + Tetrahydrofolate + NAD+ <=> 5,10-Methylenetetrahydrofolate + Ammonia + CO2 + NADH + H+ (R01221, EC 1.4.1.27). Catalysed by dihydrolipoyl dehydrogenase: PBANKA_0714900, PBANKA_1446900; glycine cleavage system T protein (aminomethyltransferase): PBANKA_1141300; glycine cleavage system H protein: PBANKA_0915500 (55149609).

Further reactions
* Glycine <=> L-Serine. 5,10-Methylenetetrahydrofolate + Glycine + H2O <=> Tetrahydrofolate + L-Serine (R00945, EC 2.1.2.1). Catalysed by glycine hydroxymethyltransferase: PBANKA_1450200 (55152542).
* Glycine => 5-Aminolevulinate. Succinyl-CoA + Glycine <=> 5-Aminolevulinate + CoA + CO2 (R00830, EC 2.3.1.37). Catalysed by 5-aminolevulinate synthase: PBANKA_1459200 (55152634).
* 2-Phospho-D-glycerate <=> 3-Phospho-D-glycerate (R01518, EC 5.4.2.11). Catalysed by 2,3-bisphosphoglycerate-dependent phosphoglycerate mutase: PBANKA_0928100 (55149736).

Compounds on the reference map, across all species
CO2; Ammonia; Pyruvate; Glycine; Glyoxylate; L-Aspartate; L-Serine; L-Tryptophan; L-Cysteine; Tetrahydrofolate; 2-Oxobutanoate; Choline; 5,10-Methylenetetrahydrofolate; Hydroxypyruvate; L-Threonine; 3-Phospho-D-glycerate; Sarcosine; D-Glycerate; L-Homoserine; Creatine; 5-Aminolevulinate; L-Aspartate 4-semialdehyde; Methylglyoxal; Betaine aldehyde; Guanidinoacetate; 2-Phospho-D-glycerate; Betaine; D-Serine; 1,3-Diaminopropane; O-Phospho-L-serine; N,N-Dimethylglycine; O-Phospho-L-homoserine; [Protein]-S8-aminomethyldihydrolipoyllysine; Aminoacetone; Lipoylprotein; L-Cystathionine; Phosphatidylserine; Dihydrolipoylprotein; 4-Phospho-L-aspartate; (R)-1-Aminopropan-2-ol; 3-Phosphonooxypyruvate; L-2,4-Diaminobutanoate; L-2-Amino-3-oxobutanoic acid; L-Allothreonine; Ectoine; N(gamma)-Acetyldiaminobutyrate; 5-Hydroxyectoine; N(alpha)-Acetyl-L-2,4-diaminobutyrate

This pathway is Glycine, serine and threonine metabolism - Plasmodium berghei.
KEGG pathway pbe00260
Class: Metabolism > Amino acid metabolism

Serine is derived from 3-phospho-D-glycerate, an intermediate of glycolysis, and glycine is derived from serine. Threonine is an essential amino acid, which animals cannot synthesize. In bacteria and plants, threonine is derived from aspartate.

Related pathways
* Glycolysis / Gluconeogenesis; Citrate cycle (TCA cycle); Purine metabolism; Alanine, aspartate and glutamate metabolism; Cysteine and methionine metabolism; Arginine and proline metabolism; Glycerophospholipid metabolism; Pyruvate metabolism; Glyoxylate and dicarboxylate metabolism; Propanoate metabolism; Porphyrin metabolism
